Organism: Zea mays Ki11
Source: MaizeGDB_E2P2_Ki11 E2P2 pathway table (computationally predicted pathway/genome database)

Reaction steps:
1. a 2,3,4-saturated (3R)-3-hydroxyacyl-CoA <=> a 2,3,4-saturated (3S)-3-hydroxyacyl-CoA (EC 5.1.2.3)
   enzyme: 3-hydroxybutyryl-CoA epimerase, encoded by Zm00030ab204730, Zm00030ab238900, Zm00030ab238910, Zm00030ab238920, Zm00030ab286540, Zm00030ab342910
2. a 2,3,4-saturated (3R)-3-hydroxyacyl-CoA => a (2E)-2-enoyl-CoA + H2O (EC 4.2.1.119)
   enzyme: enoyl-CoA hydratase 2, encoded by Zm00030ab088380, Zm00030ab104010, Zm00030ab212710, Zm00030ab323230, Zm00030ab375520
3. a (2E,4Z)-2,4-dienoyl-CoA + NADPH + H+ => a (3E)-3-enoyl-CoA + NADP+ (EC 1.3.1.124)
   enzyme: 2,4-dienoyl-CoA reductase [(3E)-enoyl-CoA-producing], encoded by Zm00030ab070390, Zm00030ab434840
4. a (3E)-3-enoyl-CoA <=> a (2E)-2-enoyl-CoA (EC 5.3.3.8)
   enzyme: Delta(3)-Delta(2)-enoyl-CoA isomerase, encoded by Zm00030ab120160, Zm00030ab196830, Zm00030ab204730, Zm00030ab238900, Zm00030ab238910, Zm00030ab238920, Zm00030ab261860, Zm00030ab286540, Zm00030ab294290, Zm00030ab340510, Zm00030ab342910
5. a (2E)-2-enoyl-CoA + H2O <=> a 2,3,4-saturated (3S)-3-hydroxyacyl-CoA (EC 4.2.1.17)
   enzyme: enoyl-CoA hydratase, encoded by Zm00030ab022930, Zm00030ab204730, Zm00030ab238900, Zm00030ab238910, Zm00030ab238920, Zm00030ab251020, Zm00030ab251030, Zm00030ab286540, Zm00030ab320420, Zm00030ab342910, Zm00030ab413130
   follows step 2

Genes (23): Zm00030ab204730, Zm00030ab238900, Zm00030ab238910, Zm00030ab238920, Zm00030ab286540, Zm00030ab342910, Zm00030ab088380, Zm00030ab104010, Zm00030ab212710, Zm00030ab323230, Zm00030ab375520, Zm00030ab070390, Zm00030ab434840, Zm00030ab120160, Zm00030ab196830, Zm00030ab261860, Zm00030ab294290, Zm00030ab340510, Zm00030ab022930, Zm00030ab251020, Zm00030ab251030, Zm00030ab320420, Zm00030ab413130

The pathway described above is: unsaturated, even numbered fatty acid β-oxidation

Identifier: PWY-5138
Synonyms: fatty acid β-oxidation IV (unsaturated, even number)
Pathway class: Fatty Acid Degradation
Evidence in the reference record: computational

Summary (from the reference record of this pathway):
Some of the most prevalent fatty acids in lipid storage tissues, such as linoleate and α-linolenate, contain cis-double bonds on even-numbered carbons. When such fatty acids are processed by the first enzyme of the core β-oxidation pathway, short-chain acyl-CoA oxidase (see fatty acid β-oxidation II (peroxisome)), they are converted into a (2E,4Z)-2,4-dienoyl-CoA. This intermediate cannot proceed directly through the core β-oxidation pathway, and must be processed via either of two alternative routes. In the first route a (2E,4Z)-2,4-dienoyl-CoA enters the so called reductase/isomerase pathway, which involves the enzymes 2,4-dienoyl-CoA reductase and delta-3, delta2-enoyl-CoA isomerase. In this route the dienoyl-CoA is converted to a (2E)-2-enoyl-CoA, which can be processed further by the core β-oxidation pathway. Alternatively, a (2E,4Z)-2,4-dienoyl-CoA can be converted to a (2Z)-2-enoyl-CoA through one more cycle of core beta-oxidation pathway. A cis-2-enoyl-CoA cannot be completely degraded via the core β-oxidation pathway since its hydratation yields a 2,3,4-saturated (3R)-3-hydroxyacyl-CoA which is not a substrate for ENZRXN-12592. Thus, the D-3-hydroxyacyl-CoA enters the so called epimerase pathway that involves converting a 2,3,4-saturated (3R)-3-hydroxyacyl-CoA to a 2,3,4-saturated (3S)-3-hydroxyacyl-CoA by ENZRXN-12606. Alternatively, this conversion can be performed by two stereo-specific enoyl-CoA hydratases. The L-3-hydroxyacyl-CoA then returns to the core β-oxidation pathway for complete degradation. The ENZRXN-12609 and ENZRXN-12606 activities, together with two enzyme activities also found in the core β-oxidation pathway, namely ENZRXN-12601 (2-enoyl-CoA hydratase I) and ENZRXN-12592, are attributed to a single multifunctional protein (MFP). Studies in Cucumis sativus cotyledon suggested the epimerase pathway is much more effective than the reductase/isomerase pathway [PMID 1879422], whereas studies in Arabidopsis thaliana indicated that both pathways have a similar contribution [PMID 11080293].
